Organism: Salvia bowleyana
Source: MapMan bin assignment (PLAZA 5.0)

Polymerase alpha complex (2):
SalBow1G1193 SalBow2G2693

Polymerase delta complex (3):
SalBow1G0777, SalBow6G5437, SalBow8G0660

Polymerase epsilon complex (2):
SalBow3G0618, SalBow5G1258

Platform (8):
SalBow6G4052, SalBow7G0673, SalBow6G4955, SalBow3G1232, SalBow3G1958, SalBow6G6368, SalBow1G8365, SalBow7G2997

Binding RPA complex (2):
SalBow3G4427, SalBow6G5526

MapMan bin: Cell cycle organisation > DNA replication > elongation
Identifier: 13.2.3
Parent bin: Cell cycle organisation > DNA replication
Child terms with annotated genes: Cell cycle organisation > DNA replication > elongation > DNA polymerase alpha complex (2); Cell cycle organisation > DNA replication > elongation > DNA polymerase delta complex (3); Cell cycle organisation > DNA replication > elongation > DNA polymerase epsilon complex (2); Cell cycle organisation > DNA replication > elongation > DNA-tracking platform (8); Cell cycle organisation > DNA replication > elongation > single-stranded-DNA binding RPA complex (2)
